Clusters of the STRING functional association network
Organism: Providencia rettgeri

Mixed, incl. Protein transport across the cell outer membrane, and Type IV leader peptidase family: APC11918.1, APC11920.1, APC11921.1, APC11922.1, APC11923.1, tcpT, tcpE, outO_2
Mixed, incl. Thiamine transport, and Double-strand break repair: APC13224.1, recD, recB, ptrA_2, recC, APC13229.1, APC13230.1, APC13231.1, APC13232.1, lgt, rppH_2, thiB, cysW_2, thiQ_2, rluA_2
Double-strand break repair, and Prokaryotic N-terminal methylation motif: recD, recB, ptrA_2, recC, APC13229.1, APC13230.1, APC13231.1, APC13232.1
Thiamine transport, and Lipoprotein metabolic process: lgt, rppH_2, thiB, cysW_2, thiQ_2, rluA_2
Mixed, incl. Galactose metabolic process, and Extracellular polysaccharide metabolic process: yihX, APC10629.1, wbbD_1, APC10632.1, ugd_1, APC10634.1, wzb_1, wzc_1, galE_1, APC10638.1, agp, galU, sglT_2, galR, galM_1, galK, galT, galE_2, APC12636.1, galM_2, APC13481.1, APC14018.1, cobD, rfbX, APC14022.1, APC14023.1, pglH, APC14025.1, epsH, wbbD_2, galE_3, APC14029.1, wzb_2, wzc_2, galE_4, trmL, APC14034.1, APC14051.1, ugd_2, APC14075.1
Mixed, incl. O antigen metabolic process, and Polysaccharide export protein: APC10634.1, wzb_1, wzc_1, APC10638.1, APC14018.1, cobD, rfbX, APC14022.1, APC14023.1, pglH, APC14025.1, epsH, wbbD_2, galE_3, APC14029.1, wzb_2, wzc_2
Mixed, incl. Polysaccharide biosynthesis protein, and 2-dehydropantoate 2-reductase activity: APC14018.1, cobD, rfbX, APC14022.1, APC14023.1, pglH
Polysaccharide export protein, and Peptidyl-tyrosine modification: APC10634.1, wzb_1, wzc_1, APC14029.1, wzb_2, wzc_2
Galactose metabolic process, and O-Antigen nucleotide sugar biosynthesis: yihX, APC10629.1, wbbD_1, APC10632.1, ugd_1, galE_1, agp, galU, sglT_2, galR, galM_1, galK, galT, galE_2, APC12636.1, galM_2, galE_4, ugd_2, APC14075.1
DEAD/DEAH box helicase domain, and S1 domain: rpsA, rnd, hrpB_1, tmcA, rne, APC12266.1, srmB, phlA, dbpA, ppiB, hrpB_2, deaD, pnp, rnr, rhlB, rph
O-Antigen nucleotide sugar biosynthesis, and Galactose metabolism: APC10629.1, wbbD_1, APC10632.1, ugd_1, galE_1, galU, galK, galT, galE_2, galE_4, ugd_2, APC14075.1
Galactose metabolic process: galE_1, galU, galK, galT, galE_2, galE_4
RNA helicase activity, and S1 domain: rpsA, rnd, hrpB_1, tmcA, rne, srmB, deaD, pnp, rnr, rhlB, rph
Mixed, incl. Aldose 1-epimerase activity, and Sugar-phosphatase activity: yihX, agp, sglT_2, galR, galM_1, galM_2
Exoribonuclease activity, and Helicase-associated domain: rpsA, rnd, hrpB_1, tmcA, rnr, rph
Lipopolysaccharide biosynthesis, and GmhA/DiaA: yhbX, eptC, gmhA, slyB, APC12072.1, yfiC, gmhB, hldE, rsmI, lpoA, APC13373.1, APC13374.1, diaA, osmY_3, APC13731.1, hldD, rfaF, rfaC, gspA_1, gspA_2, gspA_3, rfaP, rfaG, rfaQ
Lipopolysaccharide biosynthesis: yhbX, eptC, gmhA, slyB, APC12072.1, gmhB, hldE, hldD, rfaF, rfaC, gspA_1, gspA_2, gspA_3, rfaP, rfaG, rfaQ
Glycosyl transferase family 8, and Glycosyl transferases group 1: gspA_1, gspA_2, gspA_3, rfaP, rfaG, rfaQ
ADP-L-glycero-beta-D-manno-heptose metabolic process, and Glycosyl transferase, family 9: gmhA, gmhB, hldE, hldD, rfaF, rfaC
Mixed, incl. GmhA/DiaA, and BON domain: lpoA, APC13373.1, APC13374.1, diaA, osmY_3
Mostly uncharacterized, incl. Glyoxylate bypass, and Glycosyltransferase 2-like: actP_1, yjcH, aceK, arnT_2, yedI, epsJ, yaaA, APC10973.1, APC12379.1, mnmC, APC13257.1
Mixed, incl. DNA secondary structure binding, and Mannosylation: arnT_2, yaaA, APC10973.1, mnmC, APC13257.1
Mixed, incl. Glyoxylate bypass, and Glycosyltransferase 2-like: actP_1, yjcH, aceK, yedI, epsJ
Mixed, incl. Potassium ion transport, and Phosphate ion transport: pac, pstS, pstC_1, pstC_2, pstA, pstB, phoU, yheS_1, ywrO_1, kefC, APC10090.1, slyD, pepQ, yigZ, trkH, lrp_1, yheI, mdlB, glnK, amtB, amt, ywrO_2, hxlR, dctA, APC10794.1, kdpE, kdpD, kdpC, kdpB, kdpA, yadA, APC11083.1, mdtK, zntB, azoB_1, APC11975.1, ppk, ppx, mgtE-2, mgtE, glnB, mscS, APC12745.1, fsr, ybaL, APC13025.1, glnD, glnE, gppA, trkA, mscL
Mixed, incl. Potassium ion transport, and Mechanosensitive ion channel activity: pac, yheS_1, ywrO_1, kefC, APC10090.1, slyD, pepQ, yigZ, trkH, ywrO_2, hxlR, dctA, APC10794.1, kdpE, kdpD, kdpC, kdpB, kdpA, APC11083.1, zntB, azoB_1, mscS, fsr, ybaL, APC13025.1, trkA, mscL
Mixed, incl. Potassium transport, and Mechanosensitive ion channel activity: pepQ, yigZ, trkH, dctA, APC10794.1, kdpE, kdpD, kdpC, kdpB, kdpA, zntB, mscS, trkA, mscL
Mixed, incl. Potassium transport, and Dipeptidase: pepQ, yigZ, trkH, zntB, mscS, trkA
P-type potassium transmembrane transporter activity, and GAF domain: kdpE, kdpD, kdpC, kdpB, kdpA
Mixed, incl. Regulation of ion transport, and K+/H+ exchanger: pac, yheS_1, ywrO_1, kefC, APC10090.1, slyD, ywrO_2, hxlR, APC11083.1, azoB_1, fsr, ybaL, APC13025.1
Mixed, incl. K+/H+ exchanger, and Flavodoxin-like fold: yheS_1, ywrO_1, kefC, APC10090.1, slyD
Mixed, incl. Phosphate ion transport, and Magnesium ion transport: pstS, pstC_1, pstC_2, pstA, pstB, phoU, lrp_1, yheI, mdlB, glnK, amtB, amt, yadA, mdtK, APC11975.1, ppk, ppx, mgtE-2, mgtE, glnB, APC12745.1, glnD, glnE, gppA
Phosphate ion transport, and Magnesium ion transport: pstS, pstC_1, pstC_2, pstA, pstB, phoU, mdtK, ppk, ppx, mgtE-2, mgtE, APC12745.1, gppA
Inorganic phosphate transmembrane transporter activity: pstS, pstC_1, pstC_2, pstA, pstB
Mixed, incl. Regulation of nitrogen utilization, and Ammonium Transporter Family: lrp_1, yheI, mdlB, glnK, amtB, amt, yadA, APC11975.1, glnB, glnD, glnE
Regulation of nitrogen utilization, and Ammonium Transporter Family: glnK, amtB, amt, glnB, glnD, glnE
Mostly uncharacterized, incl. Thioredoxin domain, and NUDIX domain: nudE, pezA, APC09878.1, ydhR, phrB, proP_2, APC10727.1, APC10754.1, APC10764.1, dsbD, bdbD, ykuV, APC10768.1, APC10989.1, lon_2, APC11674.1, APC11675.1, cmoB, cmoA, yecN, APC11756.1, APC11757.1, minE, minD, minC, ycgL, mltB, ycgM, APC11790.1, APC11791.1, APC11792.1, APC11793.1, APC11846.1, APC11849.1, msrB, gcvR, bcp, rluE, nudJ, hflD, ycfD, cfa, APC13008.1, APC13009.1, lolD_2, tesA, acr1, hflK_1, ybbJ, ygdH_1, ygdH_2, nudF, APC13516.1, APC13517.1, msrA
Mostly uncharacterized, incl. Thioredoxin domain, and NUDIX domain: nudE, APC09878.1, ydhR, phrB, proP_2, APC10727.1, APC10754.1, APC10764.1, dsbD, bdbD, ykuV, APC10768.1, APC11674.1, APC11675.1, cmoB, cmoA, yecN, APC11756.1, APC11757.1, minE, minD, minC, ycgL, mltB, ycgM, APC11790.1, APC11791.1, APC11792.1, APC11793.1, APC11846.1, APC11849.1, msrB, gcvR, bcp, rluE, nudJ, hflD, ycfD, cfa, APC13008.1, APC13009.1, lolD_2, tesA, acr1, hflK_1, ybbJ, ygdH_1, ygdH_2, nudF, msrA
Mostly uncharacterized, incl. NUDIX domain, and Regulation of cell cycle: nudE, ydhR, phrB, proP_2, APC10727.1, APC10754.1, APC11674.1, APC11675.1, cmoB, cmoA, yecN, APC11756.1, APC11757.1, minE, minD, minC, ycgL, mltB, ycgM, APC11790.1, APC11791.1, APC11792.1, APC11793.1, rluE, nudJ, hflD, ycfD, cfa, ygdH_1, ygdH_2, nudF
Mixed, incl. NUDIX hydrolase, conserved site, and Regulation of cell cycle: nudE, minE, minD, minC, ycgL, mltB, ycgM, APC11790.1, APC11791.1, APC11792.1, APC11793.1, rluE, nudJ, hflD, ycfD, ygdH_1, ygdH_2, nudF
Mixed, incl. Regulation of cell cycle, and Anchored component of membrane: minE, minD, minC, mltB, ycgM, APC11790.1, APC11791.1
